Organism: Brassica rapa
Source: MapMan bin assignment (PLAZA 5.0)

Genes assigned to this bin (2):
- BraA08t34651Z
- BraA09t39454Z

MapMan bin: RNA biosynthesis > RNA polymerase II-dependent transcription > transcription co-activation > MEDIATOR complex > other components > component MED25
Identifier: 15.3.4.4.5.1
Parent bin: RNA biosynthesis > RNA polymerase II-dependent transcription > transcription co-activation > MEDIATOR complex > other components
